Purine metabolism - Constantimarinum furrinae
KEGG pathway alti00230
Organism: Constantimarinum furrinae (Prokaryotes > Bacteria > Bacteroidota > Constantimarinum)
Derived from the reference map by orthology, which does not show that the pathway is active here.
Only part of this genome's gene assignments is listed here.
Class: Metabolism > Nucleotide metabolism

Guanine ribonucleotide degradation, GMP => Urate (module M00959, partly present)
Step 1: GMP => Guanosine. GMP + H2O <=> Guanosine + Orthophosphate (R01227, EC 3.1.3.5). Catalysed by 5'-nucleotidase / UDP-sugar diphosphatase: ALE3EI_0067.
Step 2: Guanosine <=> Guanine. Guanosine + Orthophosphate <=> Guanine + alpha-D-Ribose 1-phosphate (R02147, EC 2.4.2.1). Catalysed by purine-nucleoside phosphorylase: ALE3EI_0539.
Step 3: Guanine => Xanthine. Reaction R01676.
Step 4: Xanthine => Urate. Reaction R02103 or R02107.

Further reactions
* IMP => Inosine. IMP + H2O <=> Inosine + Orthophosphate (R01126, EC 3.1.3.5). Catalysed by 5'-nucleotidase / UDP-sugar diphosphatase: ALE3EI_0067.
* AMP => Adenosine. AMP + H2O <=> Adenosine + Orthophosphate (R00183, EC 3.1.3.5). Catalysed by 5'-nucleotidase / UDP-sugar diphosphatase: ALE3EI_0067.
* Inosine <=> Hypoxanthine. Inosine + Orthophosphate <=> Hypoxanthine + alpha-D-Ribose 1-phosphate (R01863, EC 2.4.2.1). Catalysed by purine-nucleoside phosphorylase: ALE3EI_0539.
* IMP => N6-(1,2-Dicarboxyethyl)-AMP. GTP + IMP + L-Aspartate <=> GDP + Orthophosphate + N6-(1,2-Dicarboxyethyl)-AMP (R01135, EC 6.3.4.4). Catalysed by adenylosuccinate synthase: ALE3EI_1828.
* 1-(5'-Phosphoribosyl)-5-amino-4-imidazolecarboxamide <=> 5-Amino-4-imidazolecarboxyamide. 1-(5'-Phosphoribosyl)-5-amino-4-imidazolecarboxamide + Diphosphate <=> 5-Amino-4-imidazolecarboxyamide + 5-Phospho-alpha-D-ribose 1-diphosphate (R04378, EC 2.4.2.7). Catalysed by adenine phosphoribosyltransferase: ALE3EI_0214.
* Adenine <=> Deoxyadenosine. Deoxyadenosine + Orthophosphate <=> Adenine + 2-Deoxy-D-ribose 1-phosphate (R02557, EC 2.4.2.1). Catalysed by purine-nucleoside phosphorylase: ALE3EI_0539.
* Deoxyadenosine => dAMP. ATP + Deoxyadenosine <=> ADP + dAMP (R02089, EC 2.7.1.76). Catalysed by deoxyadenosine/deoxycytidine kinase: ALE3EI_1353.
* dAMP <=> Deoxyadenosine. dAMP + H2O <=> Deoxyadenosine + Orthophosphate (R02088, EC 3.1.3.5). Catalysed by 5'-nucleotidase / UDP-sugar diphosphatase: ALE3EI_0067.
* Deoxyinosine <=> Hypoxanthine. Deoxyinosine + Orthophosphate <=> Hypoxanthine + 2-Deoxy-D-ribose 1-phosphate (R02748, EC 2.4.2.1). Catalysed by purine-nucleoside phosphorylase: ALE3EI_0539.
* AMP <=> Adenine. AMP + Diphosphate <=> Adenine + 5-Phospho-alpha-D-ribose 1-diphosphate (R00190, EC 2.4.2.7). Catalysed by adenine phosphoribosyltransferase: ALE3EI_0214.
* Adenosine <=> Adenine. Adenosine + Orthophosphate <=> Adenine + alpha-D-Ribose 1-phosphate (R01561, EC 2.4.2.1). Catalysed by purine-nucleoside phosphorylase: ALE3EI_0539.
* Xanthosine 5'-phosphate => Xanthosine. Xanthosine 5'-phosphate + H2O <=> Xanthosine + Orthophosphate (R02719, EC 3.1.3.5). Catalysed by 5'-nucleotidase / UDP-sugar diphosphatase: ALE3EI_0067.
* Xanthosine <=> Xanthine. Xanthosine + Orthophosphate <=> Xanthine + alpha-D-Ribose 1-phosphate (R02297, EC 2.4.2.1). Catalysed by purine-nucleoside phosphorylase: ALE3EI_0539.
* ATP => 3',5'-Cyclic AMP. ATP <=> 3',5'-Cyclic AMP + Diphosphate (R00089, EC 4.6.1.1). Catalysed by adenylate cyclase: ALE3EI_1903.
* dGMP <=> Deoxyguanosine. dGMP + H2O <=> Deoxyguanosine + Orthophosphate (R01968, EC 3.1.3.5). Catalysed by 5'-nucleotidase / UDP-sugar diphosphatase: ALE3EI_0067.
* Deoxyguanosine <=> Guanine. Deoxyguanosine + Orthophosphate <=> Guanine + 2-Deoxy-D-ribose 1-phosphate (R01969, EC 2.4.2.1). Catalysed by purine-nucleoside phosphorylase: ALE3EI_0539.
* GTP => 3',5'-Cyclic GMP. GTP <=> 3',5'-Cyclic GMP + Diphosphate (R00434, EC 4.6.1.1). Catalysed by adenylate cyclase: ALE3EI_1903.
* alpha-D-Ribose 1-phosphate <=> D-Ribose 5-phosphate (R01057, EC 5.4.2.2). Catalysed by phosphoglucomutase: ALE3EI_1954.
* Sulfate => Adenylyl sulfate. ATP + Sulfate <=> Diphosphate + Adenylyl sulfate (R00529, EC 2.7.7.4). Catalysed by sulfate adenylyltransferase subunit 1: ALE3EI_2419; sulfate adenylyltransferase subunit 2: ALE3EI_2420.
* Adenylyl sulfate => 3'-Phosphoadenylyl sulfate. ATP + Adenylyl sulfate <=> ADP + 3'-Phosphoadenylyl sulfate (R00509, EC 2.7.1.25). Catalysed by adenylylsulfate kinase: ALE3EI_2421.

Modules complete in this genome
* Adenine ribonucleotide biosynthesis, IMP => ADP,ATP (M00049)
